Xylan Metabolism in Curtobacterium pusillum AA3
Subsystem of EMBL GEMs Curtobacterium pusillum AA3, a genome-scale metabolic model of Curtobacterium pusillum AA3. It holds 4 reactions and 2 genes.
The model file names no subsystems; reactions are grouped by the subsystem or pathway that their identifiers have in BiGG, VMH, KEGG or MetaCyc, so a group may be only a fragment of its pathway.

1. Alpha-glucuronidase, de-branching xylan (GLCURS1)
   H2O + Xylan (4 backbone units, 1 glcur side chain) <=> D-Glucuronate + Xylotetraose  (cytosol)

2. Exo-xylosidase (XYLOS1)
   3 H2O + Xylotetraose <=> 4 D-Xylose  (cytosol)
   Genes: WP_079239049.1 or WP_079239189.1

3. Exo-xylosidase (XYLOS2)
   2 H2O + Xylotriose <=> 3 D-Xylose  (cytosol)
   Genes: WP_079239049.1 or WP_079239189.1

4. Exo-xylosidase (XYLOS3)
   H2O + Xylobiose <=> 2 D-Xylose  (cytosol)
   Genes: WP_079239049.1 or WP_079239189.1

Genes: WP_079239049.1, WP_079239189.1